Tetrahydrobiopterin metabolism in Veillonella magna DSM 19857
Subsystem of AGORA2 Veillonella magna DSM 19857, a genome-scale metabolic model of Veillonella magna DSM 19857, version 2.01. It holds 3 reactions and 2 genes.

- 6,7-dihydrobiopterin + H+ + NADH => NAD+ + 5,6,7,8-tetrahydrobiopterin in the cytosol. 6, 7-Dihydropteridine Reductase (EC 1.5.1.34), encoded by G344_RS0110140.
- GTP + H2O => 7,8-dihydroneopterin 3-triphosphate(4-) + Formate + H+ in the cytosol. GTP Cyclohydrolase I (EC 3.5.4.16), encoded by G344_RS0103545.
- 6,7-dihydrobiopterin + H+ + NADPH => NADP+ + 5,6,7,8-tetrahydrobiopterin in the cytosol. NADPH:6, 7-Dihydropteridine Oxidoreductase Ec:1.5.1.34, encoded by G344_RS0110140.

Genes: G344_RS0110140, G344_RS0103545